Pathway: Glycine, serine and threonine metabolism - Fusobacterium pseudoperiodonticum
KEGG pathway fpd00260
Organism: Fusobacterium pseudoperiodonticum (Prokaryotes > Bacteria > Fusobacteriota > Fusobacterium)
Genes are placed on KEGG's reference pathway by orthology. The organism may not use every step.
Class: Metabolism > Amino acid metabolism

[Threonine biosynthesis, aspartate => homoserine => threonine (module M00018, complete in this genome)]
1) L-Aspartate => 4-Phospho-L-aspartate. ATP + L-Aspartate <=> ADP + 4-Phospho-L-aspartate (R00480, EC 2.7.2.4). Catalysed by aspartate kinase: CTM68_02005.
2) 4-Phospho-L-aspartate => L-Aspartate 4-semialdehyde. L-Aspartate 4-semialdehyde + Orthophosphate + NADP+ <=> 4-Phospho-L-aspartate + NADPH + H+ (R02291, EC 1.2.1.11). Catalysed by aspartate-semialdehyde dehydrogenase: asd (CTM68_02025).
3) L-Aspartate 4-semialdehyde <=> L-Homoserine. L-Homoserine + NAD+ <=> L-Aspartate 4-semialdehyde + NADH + H+ (R01773, EC 1.1.1.3). Catalysed by homoserine dehydrogenase: CTM68_02010. Alternatively: L-Homoserine + NADP+ <=> L-Aspartate 4-semialdehyde + NADPH + H+ (R01775, EC 1.1.1.3). Catalysed by homoserine dehydrogenase: CTM68_02010.
4) L-Homoserine => O-Phospho-L-homoserine. ATP + L-Homoserine <=> ADP + O-Phospho-L-homoserine (R01771, EC 2.7.1.39). Catalysed by homoserine kinase: CTM68_02020; homoserine kinase type II: CTM68_03075.
5) O-Phospho-L-homoserine => L-Threonine. O-Phospho-L-homoserine + H2O <=> L-Threonine + Orthophosphate (R01466, EC 4.2.3.1). Catalysed by threonine synthase: CTM68_02015.

[Further reactions]
  L-Serine => Pyruvate. L-Serine <=> Pyruvate + Ammonia (R00220, EC 4.3.1.17, 4.3.1.19). Catalysed by L-serine dehydratase: CTM68_06945; threonine dehydratase: CTM68_02180, CTM68_04205.
  L-Threonine <=> Glycine. L-Threonine <=> Glycine + Acetaldehyde (R00751, EC 4.1.2.48). Catalysed by threonine aldolase: CTM68_03020.
  Glycine <=> L-Allothreonine. L-Allothreonine <=> Glycine + Acetaldehyde (R06171, EC 4.1.2.48). Catalysed by threonine aldolase: CTM68_03020.
  L-Threonine => 2-Oxobutanoate. L-Threonine <=> 2-Oxobutanoate + Ammonia (R00996, EC 4.3.1.19). Catalysed by threonine dehydratase: CTM68_02180, CTM68_04205.
  L-Serine => Phosphatidylserine. CDP-diacylglycerol + L-Serine <=> CMP + Phosphatidylserine (R01800, EC 2.7.8.8). Catalysed by CDP-diacylglycerol---serine O-phosphatidyltransferase: pssA (CTM68_07820).
  L-Serine => L-Tryptophan. L-Serine + Indoleglycerol phosphate <=> L-Tryptophan + D-Glyceraldehyde 3-phosphate + H2O (R02722, EC 4.2.1.20). Catalysed by tryptophan synthase beta chain: trpB (CTM68_00210).
  2-Phospho-D-glycerate <=> 3-Phospho-D-glycerate (R01518, EC 5.4.2.11). Catalysed by 2,3-bisphosphoglycerate-dependent phosphoglycerate mutase: CTM68_10025.

[Modules complete in this genome]
  Threonine biosynthesis, aspartate => homoserine => threonine (M00018)
